A KEGG organism pathway
Organism: Sphingopyxis terrae subsp. terrae (Prokaryotes > Bacteria > Alphaproteobacteria > Sphingopyxis)
Projected from a reference pathway through KEGG orthologs, so not all of it need apply to this organism.

## Interactions and regulation (reference wiring, genes placed by orthology)
  Key: -> activation, -| inhibition, => induced expression, =| repressed expression, --- binding, -+- dissociation, ..> indirect effect, -/- lost interaction, ... state change.
  AOA14_09925 [MMAB] -> Cob(II)alamin (binding/association)
  Cobamide coenzyme -> AOA14_16555 [MUT]

## Genes
  AOA14_09925: cob(I)yrinic acid a c-diamide adenosyltransferase [K00798; EC 2.5.1.17]
  AOA14_16555: methylmalonyl-CoA mutase [K01847; EC 5.4.99.2]
  AOA14_04710: methionine synthase [K00548; EC 2.1.1.13]
  AOA14_04720: 5-methyltetrahydrofolate--homocysteine methyltransferase [K00548; EC 2.1.1.13]

The pathway described above: Cobalamin transport and metabolism - Sphingopyxis terrae subsp. terrae
KEGG pathway ster04980
Class: Organismal Systems > Digestive system
